Vitamin D (calciferol) metabolism

Organism: Xenopus tropicalis
Source: Reactome R-XTR-196791; GO: vitamin D metabolic process (GO:0042359)

Inferred computationally, by protein orthology, from the curated human pathway; names of forms and residue numbers follow that pathway's proteins.

Evidence (PubMed): 23790560, 26522461, 22528806, 23527013, 26681795, 28712921

Part of: Metabolism of steroids

Steps, following the curated links (steps without a link are placed after those that make their inputs):

Reaction 1: VD3 binds GC
Inputs: VD3 + GC
Outputs: GC:VD3
Compartment: extracellular region
Catalysed by: GC, molecular carrier activity (active unit: GC)
Where:
  VD3 = calciol
  GC:VD3 = complex of VD3, GC
Evidence (PubMed): 11799400, 27250744
Leads to: step 2

Reaction 2: VD3 dissociates from GC
Inputs: GC:VD3
Outputs: VD3 + GC
Compartment: extracellular region
Catalysed by: GC:VD3, molecular carrier activity (active unit: GC)
Evidence (PubMed): 11799400

Reaction 3: CYP2R1 25-hydroxylates VD3 to 25(OH)D
Inputs: H+ [cytosol] + VD3 [endoplasmic reticulum membrane] + O2 [cytosol] + NADPH [cytosol]
Outputs: H2O [cytosol] + CDL [endoplasmic reticulum membrane] + NADP+ [cytosol]
Catalysed by: CYP2R1 [endoplasmic reticulum membrane], vitamin D 25-hydroxylase activity
Where:
  CDL = calcidiol
Evidence (PubMed): 12867411, 15465040

Reaction 4: 25(OH)D binds GC
Inputs: 25(OH)D + GC
Outputs: GC:25(OH)D
Compartment: extracellular region
Catalysed by: GC, molecular carrier activity (active unit: GC)
Where:
  25(OH)D = calcidiol
  GC:25(OH)D = complex of 25(OH)D, GC
Evidence (PubMed): 11799400

Reaction 5: PIAS4 SUMOylates VDR with SUMO2
Inputs: 2 SUMO2:UBE2I + VDR
Outputs: 2 UBE2I + polySUMO2-VDR
Compartment: nucleoplasm
Catalysed by: PIAS4, SUMO transferase activity
Where:
  SUMO2:UBE2I = complex of SUMO2-C93-UBE2I, Homologues of UBE2I-G93-SUMO2
  SUMO2-C93-UBE2I: with S-(glycyl)-L-cysteine (Cys-Gly) at 93
  Homologues of UBE2I-G93-SUMO2 = any of UBE2I-G93-SUMO2, sumo3(1-93) {S-(glycyl)-L-cysteine (Cys-Gly) at 93}
  UBE2I-G93-SUMO2: with S-(glycyl)-L-cysteine (Cys-Gly) at 93
  polySUMO2-VDR: with sumoylated lysine
Evidence (PubMed): 22564762

Reaction 6: VDR agonists bind VDR
Inputs: VDR + VDR agonists
Outputs: VDR:VDR agonists
Compartment: nucleoplasm
Where:
  VDR agonists = any of calcipotriol, doxercalciferol, eldecalcitol, falecalcitriol, maxacalcitol, paricalcitol
  calcipotriol = calcipotriol [Guide to Pharmacology:2778]
  doxercalciferol = doxercalciferol [Guide to Pharmacology:2790]
  eldecalcitol = elocalcitol [Guide to Pharmacology:2785]
  falecalcitriol = falecalcitriol [Guide to Pharmacology:2781]
  maxacalcitol = maxacalcitol [Guide to Pharmacology:2784]
  paricalcitol = paricalcitol [Guide to Pharmacology:2791]
  VDR:VDR agonists = complex of VDR, VDR agonists
Evidence (PubMed): 26434738, 28841848, 24101867, 25363733, 12227689, 22918710, 24569127, 19473635, 22879719, 28005175, 11234559, 26681795, 26748501

Reaction 7: 1,25(OH)2D binds VDR
Inputs: CTL + VDR
Outputs: 1,25(OH)2D:VDR
Compartment: nucleoplasm
Catalysed by: VDR, nuclear steroid receptor activity (active unit: VDR)
Where:
  CTL = calcitriol
  1,25(OH)2D:VDR = complex of CTL, VDR
Evidence (PubMed): 23857223, 22877430, 26681795, 15728261, 28206978, 21849106, 15647825, 27913313

Members (7): cyp2r1, gc, pias4, sumo2, sumo3, ube2i, vdr